# External stimuli response > light > UV-A/blue light

Organism: Brassica oleracea
Source: MapMan bin assignment (PLAZA 5.0)

External stimuli response > light > UV-A/blue light > cryptochrome-mediated photoperception (36):
- BolC8t48971H
- BolC1t03950H
- BolC9t53624H
- BolC7t40855H
- BolC2t09176H
- BolC7t41848H
- BolC6t39342H
- BolC5t30366H
- BolC2t08626H
- BolC6t36910H
- BolC5t29576H
- BolC6t39833H
- BolC9t53780H
- BolC9t55165H
- BolC9t54283H
- BolC4t21979H
- BolC4t25597H
- BolC5t29040H
- BolC6t37598H
- BolC8t46912H
- BolC3t18169H
- BolC8t52448H
- BolC3t19593H
- BolC2t11727H
- BolC3t20855H
- BolC3t14324H
- BolC8t50414H
- BolC9t56612H
- BolC7t44445H
- BolC5t29607H
- BolC1t00415H
- BolC5t34651H
- BolC7t44822H
- BolC7t46599H
- BolC3t20269H
- BolC1t01154H

External stimuli response > light > UV-A/blue light > phototropin-mediated photoperception (17):
- BolC2t06140H
- BolC2t07470H
- BolC2t11192H
- BolC3t13897H
- BolC3t14393H
- BolC3t18995H
- BolC4t23539H
- BolC5t29958H
- BolC5t30421H
- BolC7t43867H
- BolC8t48207H
- BolC8t49285H
- BolC8t49520H
- BolC8t49583H
- BolC9t55953H
- BolC9t57857H
- BolC9t60006H

External stimuli response > light > UV-A/blue light > zeitlupe-mediated photoperception (4):
- BolC5t30883H
- BolC7t40754H
- BolC7t40755H
- BolC7t40763H

External stimuli response > light > UV-A/blue light > PLP-mediated photoperception (1):
BolC7t43842H

Identifier: 26.1.2
Parent bin: External stimuli response > light
Child terms with annotated genes: External stimuli response > light > UV-A/blue light > cryptochrome-mediated photoperception (36); External stimuli response > light > UV-A/blue light > phototropin-mediated photoperception (17); External stimuli response > light > UV-A/blue light > zeitlupe-mediated photoperception (4); External stimuli response > light > UV-A/blue light > PLP-mediated photoperception (1)
